Thiamine biosynthesis in Desulforapulum autotrophicum HRM2

Genome GCF_000020365.1 (Thermodesulfobacteriota); 7 of 11 orthologous groups present.

- ThiC, 4-amino-2-methyl-5-hydroxymethylpyrimidine (HMP) synthase ThiC (COG0422; EC 4.1.99.17): HRM2_RS03275 (WP_012663038.1, 439 aa)
- ThiD, Hydroxymethylpyrimidine/phosphomethylpyrimidine kinase (COG0351; EC 2.7.1.49;EC 2.7.4.7): HRM2_RS02115 (WP_012662796.1, 272 aa)
- ThiS, Sulfur carrier protein ThiS (COG2104): HRM2_RS02410 (WP_232364272.1, 62 aa), HRM2_RS12235 (WP_015904320.1, 101 aa)
- ThiE, Thiamine monophosphate synthase (COG0352; EC 2.5.1.3): HRM2_RS07645 (WP_015903433.1, 219 aa)
- ThiH, 2-iminoacetate synthase ThiH (COG1060; EC 4.1.99.19): HRM2_RS16360 (WP_049770543.1, 361 aa), HRM2_RS16365 (WP_041273327.1, 368 aa)
- ThiM, Hydroxyethylthiazole kinase (COG2145; EC 2.7.1.50): HRM2_RS18805 (WP_041273374.1, 292 aa)
- ThiN, Thiamine pyrophosphokinase (COG1564; EC 2.7.6.2): HRM2_RS09005 (WP_015903694.1, 211 aa)
Not found in this genome: ThiI (COG0301), ThiG (COG2022), ThiL (COG0611), ThiR (COG1992)
